Pathway: Carbon fixation in photosynthetic organisms - Myxococcus virescens
KEGG pathway mvh00710
Organism: Myxococcus virescens (Prokaryotes > Bacteria > Myxococcota > Myxococcus)
Derived from the reference map by orthology, which does not show that the pathway is active here.
Only part of this genome's gene assignments is listed here.
Class: Metabolism > Energy metabolism

## Reductive pentose phosphate cycle (Calvin cycle) (module M00165, partly present)
1. CO2 + D-Ribulose 1,5-bisphosphate => 3-Phospho-D-glycerate. Reaction R00024.
2. 3-Phospho-D-glycerate => 3-Phospho-D-glyceroyl phosphate. Reaction R01512.
3. 3-Phospho-D-glyceroyl phosphate => D-Glyceraldehyde 3-phosphate. D-Glyceraldehyde 3-phosphate + Orthophosphate + NAD+ <=> 3-Phospho-D-glyceroyl phosphate + NADH + H+ (R01061, EC 1.2.1.12). Catalysed by glyceraldehyde 3-phosphate dehydrogenase (phosphorylating): gap (ACN6A1_22340).
4. D-Glyceraldehyde 3-phosphate <=> Glycerone phosphate (R01015, EC 5.3.1.1). Catalysed by triosephosphate isomerase (TIM): tpiA (ACN6A1_22330).
5. D-Glyceraldehyde 3-phosphate + Glycerone phosphate => D-Fructose 1,6-bisphosphate. Reaction R01068.
6. D-Fructose 1,6-bisphosphate => D-Fructose 6-phosphate. D-Fructose 1,6-bisphosphate + H2O <=> D-Fructose 6-phosphate + Orthophosphate (R00762, EC 3.1.3.11). Catalysed by fructose-1,6-bisphosphatase II: glpX (ACN6A1_14290).
7. D-Fructose 6-phosphate + D-Glyceraldehyde 3-phosphate <=> D-Erythrose 4-phosphate + D-Xylulose 5-phosphate (R01067, EC 2.2.1.1). Catalysed by transketolase: tkt (ACN6A1_37275).
8. D-Erythrose 4-phosphate + Glycerone phosphate => Sedoheptulose 1,7-bisphosphate. Reaction R01829.
9. From the product of step 7: D-Erythrose 4-phosphate + D-Fructose 6-phosphate => Sedoheptulose 7-phosphate + D-Glyceraldehyde 3-phosphate. Sedoheptulose 7-phosphate + D-Glyceraldehyde 3-phosphate <=> D-Erythrose 4-phosphate + D-Fructose 6-phosphate (R08575, EC 2.2.1.2). Catalysed by transaldolase: fsa (ACN6A1_07280).
10. From the product of step 8: Sedoheptulose 1,7-bisphosphate => Sedoheptulose 7-phosphate. Reaction R01845.
11. Sedoheptulose 7-phosphate + D-Glyceraldehyde 3-phosphate <=> D-Ribose 5-phosphate + D-Xylulose 5-phosphate (R01641, EC 2.2.1.1). Catalysed by transketolase: tkt.
12. D-Ribose 5-phosphate <=> D-Ribulose 5-phosphate (R01056, EC 5.3.1.6). Catalysed by ribose 5-phosphate isomerase A: rpiA (ACN6A1_09415); ribose 5-phosphate isomerase B: rpiB (ACN6A1_12755).
13. From the product of step 11: D-Xylulose 5-phosphate => D-Ribulose 5-phosphate. Reaction R01529.
14. D-Ribulose 5-phosphate => D-Ribulose 1,5-bisphosphate. Reaction R01523.

## Further reactions
  Oxaloacetate => (S)-Malate. (S)-Malate + NAD+ <=> Oxaloacetate + NADH + H+ (R00342, EC 1.1.1.37). Catalysed by malate dehydrogenase: mdh (ACN6A1_18730).
